GMP biosynthesis in Algoriphagus chordae

Class: Purine metabolism. Proteins placed by automatic annotation (unreviewed entries).

Sub-pathway: GMP from XMP (L-Gln route)
Step 1 of 1: GMP synthase (glutamine-hydrolyzing) (EC 6.3.5.2). Genes: guaA (LV85_00865, A0A2W7RBK3)
  XMP + L-glutamine + ATP + H2O = GMP + L-glutamate + AMP + diphosphate + 2 H(+) [RHEA:11680]
